# DNA damage response > homologous recombination repair (HR) > DNA resection MRE11-RAD50-NBS1 (MRN) complex

Organism: Allium sativum
Source: MapMan bin assignment (PLAZA 5.0)

DNA damage response > homologous recombination repair (HR) > DNA resection MRE11-RAD50-NBS1 (MRN) complex > component MRE11 (1):
- Asa1G01357

DNA damage response > homologous recombination repair (HR) > DNA resection MRE11-RAD50-NBS1 (MRN) complex > component RAD50 (2):
Asa5G01719 Asa7G06237

DNA damage response > homologous recombination repair (HR) > DNA resection MRE11-RAD50-NBS1 (MRN) complex > component NBS1 (1):
- Asa2G02992

Identifier: 14.3.3
Parent bin: DNA damage response > homologous recombination repair (HR)
Child terms with annotated genes: DNA damage response > homologous recombination repair (HR) > DNA resection MRE11-RAD50-NBS1 (MRN) complex > component MRE11 (1); DNA damage response > homologous recombination repair (HR) > DNA resection MRE11-RAD50-NBS1 (MRN) complex > component RAD50 (2); DNA damage response > homologous recombination repair (HR) > DNA resection MRE11-RAD50-NBS1 (MRN) complex > component NBS1 (1)
